Clusters of the STRING functional association network
Organism: Prunus persica
Each line gives the genes, then the name.

PRUPE_8G078400, PRUPE_8G091000, PRUPE_8G148100, PRUPE_8G190900, PRUPE_7G014000, PRUPE_7G205500, PRUPE_7G243200, PRUPE_6G023100, PRUPE_6G141900, PRUPE_6G203700, PRUPE_6G203900, PRUPE_6G204000, PRUPE_6G319000, PRUPE_6G326100, PRUPE_4G146500, PRUPE_4G146700, PRUPE_4G173700, PRUPE_4G193900, PRUPE_4G201400, PRUPE_3G079700, PRUPE_3G175700, PRUPE_3G221400, PRUPE_3G301500, PRUPE_2G242800, PRUPE_2G278600, PRUPE_2G284100, PRUPE_1G051900, PRUPE_1G133500, PRUPE_1G191700, PRUPE_1G224600, PRUPE_1G421400, PRUPE_8G040000, PRUPE_7G076400, PRUPE_7G074700, PRUPE_7G158300, PRUPE_8G122900, PRUPE_6G246400, PRUPE_6G012500, PRUPE_7G052400, PRUPE_6G020200, PRUPE_7G113000, PRUPE_6G010700, PRUPE_6G012600, PRUPE_5G040200, PRUPE_2G079600, PRUPE_4G228300, PRUPE_2G002500, PRUPE_2G257800, PRUPE_1G114500, PRUPE_1G328600, PRUPE_1G265800, PRUPE_1G328000, PRUPE_1G327500, PRUPE_7G161200, PRUPE_1G328800 -> Mostly uncharacterized, incl. Pathogenesis-related protein Bet v I family, and Protein LITTLE ZIPPER
PRUPE_8G078400, PRUPE_8G148100, PRUPE_8G190900, PRUPE_7G014000, PRUPE_7G243200, PRUPE_6G023100, PRUPE_6G141900, PRUPE_6G203700, PRUPE_6G203900, PRUPE_6G204000, PRUPE_6G319000, PRUPE_6G326100, PRUPE_4G146500, PRUPE_4G146700, PRUPE_4G173700, PRUPE_4G193900, PRUPE_4G201400, PRUPE_3G175700, PRUPE_3G221400, PRUPE_3G301500, PRUPE_2G242800, PRUPE_2G284100, PRUPE_1G051900, PRUPE_1G191700, PRUPE_1G224600, PRUPE_1G421400, PRUPE_8G040000, PRUPE_7G074700, PRUPE_7G158300, PRUPE_8G122900, PRUPE_6G246400, PRUPE_6G012500, PRUPE_7G052400, PRUPE_6G020200, PRUPE_7G113000, PRUPE_5G040200, PRUPE_2G079600, PRUPE_4G228300, PRUPE_2G002500, PRUPE_2G257800, PRUPE_1G265800, PRUPE_1G328000 -> Mostly uncharacterized, incl. Protein LITTLE ZIPPER, and Embryo-specific ATS3
PRUPE_8G148100, PRUPE_7G014000, PRUPE_7G243200, PRUPE_6G023100, PRUPE_6G141900, PRUPE_6G203700, PRUPE_6G204000, PRUPE_6G326100, PRUPE_4G146500, PRUPE_4G146700, PRUPE_4G173700, PRUPE_4G193900, PRUPE_4G201400, PRUPE_3G175700, PRUPE_3G221400, PRUPE_3G301500, PRUPE_2G242800, PRUPE_2G284100, PRUPE_1G051900, PRUPE_1G191700, PRUPE_1G224600, PRUPE_1G421400, PRUPE_8G040000, PRUPE_7G074700, PRUPE_8G122900, PRUPE_6G246400, PRUPE_6G012500, PRUPE_7G052400, PRUPE_6G020200, PRUPE_7G113000, PRUPE_5G040200, PRUPE_2G079600, PRUPE_4G228300, PRUPE_2G002500, PRUPE_1G265800, PRUPE_1G328000 -> Mostly uncharacterized, incl. Protein LITTLE ZIPPER, and Embryo-specific ATS3
PRUPE_8G148100, PRUPE_7G014000, PRUPE_7G243200, PRUPE_6G023100, PRUPE_6G141900, PRUPE_6G203700, PRUPE_6G204000, PRUPE_4G146500, PRUPE_4G146700, PRUPE_4G193900, PRUPE_4G201400, PRUPE_3G175700, PRUPE_3G221400, PRUPE_2G242800, PRUPE_1G051900, PRUPE_1G224600, PRUPE_7G074700, PRUPE_8G122900, PRUPE_6G246400, PRUPE_6G012500, PRUPE_7G052400, PRUPE_7G113000, PRUPE_2G079600, PRUPE_4G228300, PRUPE_2G002500 -> Mostly uncharacterized, incl. Protein LITTLE ZIPPER, and Embryo-specific protein 3, (ATS3)
PRUPE_7G014000, PRUPE_7G243200, PRUPE_6G023100, PRUPE_6G204000, PRUPE_4G146500, PRUPE_4G146700, PRUPE_4G193900, PRUPE_4G201400, PRUPE_3G175700, PRUPE_3G221400, PRUPE_2G242800, PRUPE_1G051900, PRUPE_1G224600, PRUPE_7G074700, PRUPE_6G246400, PRUPE_6G012500, PRUPE_7G113000, PRUPE_2G079600, PRUPE_4G228300, PRUPE_2G002500 -> Mostly uncharacterized, incl. Protein LITTLE ZIPPER, and Embryo-specific protein 3, (ATS3)
PRUPE_7G014000, PRUPE_6G023100, PRUPE_4G146500, PRUPE_4G146700, PRUPE_4G193900, PRUPE_3G175700, PRUPE_7G074700, PRUPE_6G246400, PRUPE_6G012500, PRUPE_7G113000, PRUPE_4G228300 -> Mixed, incl. Protein LITTLE ZIPPER, and Glutathione conjugation
PRUPE_7G014000, PRUPE_6G023100, PRUPE_4G146500, PRUPE_6G012500, PRUPE_4G228300 -> Mixed, incl. Ion influx/efflux at host-pathogen interface, and Glutathione conjugation
PRUPE_7G243200, PRUPE_4G201400, PRUPE_3G221400, PRUPE_1G051900, PRUPE_2G079600, PRUPE_2G002500 -> Mixed, incl. Protein LITTLE ZIPPER, and Embryo-specific protein 3, (ATS3)
PRUPE_6G326100, PRUPE_4G173700, PRUPE_3G301500, PRUPE_2G284100, PRUPE_1G191700, PRUPE_1G421400, PRUPE_8G040000, PRUPE_6G020200, PRUPE_1G265800, PRUPE_1G328000 -> Mixed, incl. Regulation of phragmoplast microtubule organization, and Negative regulation of DNA-templated transcription, initiation
PRUPE_6G326100, PRUPE_1G191700, PRUPE_1G421400, PRUPE_6G020200, PRUPE_1G265800 -> Mixed, incl. Regulation of phragmoplast microtubule organization, and SOB-five-Like (SOFL) family
PRUPE_4G173700, PRUPE_3G301500, PRUPE_2G284100, PRUPE_8G040000, PRUPE_1G328000 -> Mixed, incl. Negative regulation of DNA-templated transcription, initiation, and PLAT/LH2 domain
PRUPE_8G091000, PRUPE_7G205500, PRUPE_3G079700, PRUPE_2G278600, PRUPE_1G133500, PRUPE_7G076400, PRUPE_6G010700, PRUPE_6G012600, PRUPE_1G114500, PRUPE_1G328600, PRUPE_1G327500, PRUPE_7G161200, PRUPE_1G328800 -> Mixed, incl. Pathogenesis-related protein Bet v I family, and Dehydrin
PRUPE_2G278600, PRUPE_7G076400, PRUPE_6G012600, PRUPE_1G114500, PRUPE_1G328600, PRUPE_1G328800 -> Mixed, incl. Late embryogenesis abundant (LEA) group 1 , and Pathogenesis-related protein Bet v I family
PRUPE_8G117000, PRUPE_8G192000, PRUPE_8G162100, PRUPE_8G192200, PRUPE_6G010400, PRUPE_6G049900, PRUPE_6G049500, PRUPE_6G213400, PRUPE_5G111000, PRUPE_3G233800, PRUPE_1G050300, PRUPE_1G404000, PRUPE_8G116900, PRUPE_6G061400, PRUPE_6G010500, WEEP, PRUPE_2G116600, PRUPE_3G021600, PRUPE_1G327400, PRUPE_1G327600, PRUPE_1G446300, PRUPE_1G328200, PRUPE_1G127400, PRUPE_1G167900 -> Mixed, incl. Pathogenesis-related protein Bet v I family, and Dirigent protein
PRUPE_8G117000, PRUPE_8G192000, PRUPE_8G192200, PRUPE_6G010400, PRUPE_6G049900, PRUPE_6G213400, PRUPE_1G404000, PRUPE_8G116900, PRUPE_6G061400, WEEP, PRUPE_2G116600, PRUPE_3G021600 -> Mostly uncharacterized, incl. SAM domain (Sterile alpha motif), and Regulation of stomatal complex development
PRUPE_8G192000, PRUPE_8G192200, PRUPE_6G010400, PRUPE_6G049900, PRUPE_6G213400 -> Mixed, incl. Regulation of stomatal complex development, and Epidermal patterning factor proteins
PRUPE_8G162100, PRUPE_6G049500, PRUPE_1G327400, PRUPE_1G328200, PRUPE_1G167900 -> Pathogenesis-related protein Bet v I family, and Positive regulation of cell population proliferation
PRUPE_8G019100, PRUPE_8G211700, PRUPE_7G058800, PRUPE_7G054600, PRUPE_7G171300, PRUPE_6G214600, PRUPE_6G252300, PRUPE_6G335500, PRUPE_5G191700, PRUPE_4G257900, PRUPE_3G047200, PRUPE_3G308500, PRUPE_2G028100, PRUPE_2G163500, PRUPE_2G192500, PRUPE_2G278400, PRUPE_1G185600, PRUPE_1G187600, PRUPE_1G200100, PRUPE_1G300000, PRUPE_1G300100, PRUPE_1G300300, PRUPE_8G211600, PRUPE_8G212900, PRUPE_7G014400, PRUPE_6G250900, PRUPE_6G001100, PRUPE_5G096800, PRUPE_6G285900, PRUPE_6G287700, PRUPE_5G204700, PRUPE_6G081000, PRUPE_3G192700, PRUPE_3G047100, PRUPE_3G243200, PRUPE_3G084900, PRUPE_2G028300, PRUPE_2G309000, PRUPE_3G094100, PRUPE_2G298300, PRUPE_1G300200, PRUPE_1G172300, PRUPE_1G568500, PRUPE_1G300400 -> Mixed, incl. Protein of unknown function DUF1262, and Fusaric acid resistance protein-like
PRUPE_8G211700, PRUPE_7G058800, PRUPE_7G054600, PRUPE_7G171300, PRUPE_6G214600, PRUPE_6G252300, PRUPE_6G335500, PRUPE_5G191700, PRUPE_4G257900, PRUPE_3G047200, PRUPE_3G308500, PRUPE_2G028100, PRUPE_2G163500, PRUPE_2G192500, PRUPE_2G278400, PRUPE_1G185600, PRUPE_1G187600, PRUPE_1G300000, PRUPE_1G300100, PRUPE_1G300300, PRUPE_8G211600, PRUPE_7G014400, PRUPE_6G250900, PRUPE_5G096800, PRUPE_6G285900, PRUPE_5G204700, PRUPE_6G081000, PRUPE_3G192700, PRUPE_3G047100, PRUPE_3G243200, PRUPE_3G084900, PRUPE_2G028300, PRUPE_2G309000, PRUPE_3G094100, PRUPE_2G298300, PRUPE_1G300200, PRUPE_1G172300, PRUPE_1G300400 -> Mixed, incl. Protein of unknown function DUF1262, and Fusaric acid resistance protein-like
PRUPE_8G211700, PRUPE_7G058800, PRUPE_7G054600, PRUPE_6G214600, PRUPE_6G252300, PRUPE_6G335500, PRUPE_5G191700, PRUPE_4G257900, PRUPE_3G047200, PRUPE_3G308500, PRUPE_2G028100, PRUPE_2G163500, PRUPE_2G278400, PRUPE_1G185600, PRUPE_1G300000, PRUPE_1G300100, PRUPE_1G300300, PRUPE_8G211600, PRUPE_7G014400, PRUPE_6G250900, PRUPE_5G096800, PRUPE_6G285900, PRUPE_6G081000, PRUPE_3G192700, PRUPE_3G047100, PRUPE_3G243200, PRUPE_3G084900, PRUPE_2G309000, PRUPE_3G094100, PRUPE_2G298300, PRUPE_1G300200, PRUPE_1G172300, PRUPE_1G300400 -> Mixed, incl. Protein of unknown function DUF1262, and Fusaric acid resistance protein-like
PRUPE_8G211700, PRUPE_7G054600, PRUPE_6G214600, PRUPE_6G335500, PRUPE_5G191700, PRUPE_4G257900, PRUPE_2G028100, PRUPE_2G163500, PRUPE_1G300000, PRUPE_1G300100, PRUPE_1G300300, PRUPE_7G014400, PRUPE_5G096800, PRUPE_6G285900, PRUPE_6G081000, PRUPE_3G192700, PRUPE_3G047100, PRUPE_1G300200 -> Mixed, incl. Protein of unknown function DUF1262, and Membrane-associating domain
PRUPE_7G054600, PRUPE_6G214600, PRUPE_5G191700, PRUPE_4G257900, PRUPE_2G028100, PRUPE_1G300000, PRUPE_1G300300, PRUPE_7G014400, PRUPE_6G285900, PRUPE_3G192700, PRUPE_3G047100 -> Mixed, incl. Protein of unknown function DUF1262, and Membrane-associating domain
PRUPE_7G054600, PRUPE_1G300300, PRUPE_7G014400, PRUPE_6G285900, PRUPE_3G192700 -> Mixed, incl. Membrane-associating domain, and Protein of unknown function DUF1262
PRUPE_7G058800, PRUPE_6G252300, PRUPE_3G308500, PRUPE_1G185600, PRUPE_8G211600, PRUPE_6G250900, PRUPE_3G243200, PRUPE_3G084900, PRUPE_2G309000, PRUPE_3G094100, PRUPE_2G298300, PRUPE_1G172300 -> Mixed, incl. Fusaric acid resistance protein-like, and Protein LAZY1
PRUPE_7G058800, PRUPE_6G252300, PRUPE_1G185600, PRUPE_8G211600, PRUPE_3G084900 -> Mixed, incl. Uncharacterized protein At1g65710-like, and Fusaric acid resistance protein-like
PRUPE_7G171300, PRUPE_2G192500, PRUPE_1G187600, PRUPE_5G204700, PRUPE_2G028300 -> Mixed, incl. S-adenosyl-L-methionine transport, and Non-specific lipid-transfer protein-like
PRUPE_7G018900, PRUPE_7G029400, PRUPE_6G079900, PRUPE_6G338000, PRUPE_6G341300, PRUPE_6G365500, PRUPE_5G046400, PRUPE_5G207600, PRUPE_4G220900, PRUPE_3G211700, PRUPE_2G123500, PRUPE_2G309800, PRUPE_1G141100, PRUPE_1G182400, PRUPE_1G393600, PRUPE_8G013400, PRUPE_8G237600, PRUPE_8G075800, PRUPE_8G083700, PRUPE_7G030100, PRUPE_4G179500, PRUPE_6G319700, PRUPE_4G179600, PRUPE_5G024300, PRUPE_5G136900, PRUPE_5G161500, PRUPE_4G091000, PRUPE_4G282300, PRUPE_1G248500, PRUPE_2G141100, PRUPE_1G201500, PRUPE_1G009500, PRUPE_1G220300, PRUPE_1G159300, PRUPE_1G368800, PRUPE_1G577100 -> Mixed, incl. Mitochondrial ribosome, and Ribosomal protein L24
PRUPE_8G019100, PRUPE_1G200100, PRUPE_8G212900, PRUPE_6G001100, PRUPE_6G287700, PRUPE_1G568500 -> Mixed, incl. Protein NLP, PB1 domain, and Domain of unknown function DUF1990
PRUPE_8G257700, PRUPE_8G257600, PRUPE_7G008100, PRUPE_7G050800, PRUPE_6G132600, PRUPE_6G154200, PRUPE_5G104400, PRUPE_4G182000, PRUPE_4G190800, PRUPE_4G194600, PRUPE_4G194700, PRUPE_4G200000, PRUPE_4G241000, PRUPE_3G013500, PRUPE_3G222300, PRUPE_2G169300, PRUPE_1G080800, PRUPE_1G122200, PRUPE_1G188300, PRUPE_1G381500, PRUPE_1G537300, PRUPE_1G538400, PRUPE_1G541000, PRUPE_7G262000, PRUPE_6G052600, PRUPE_6G132700, PRUPE_3G290700, PRUPE_3G297600, PRUPE_3G297000, PRUPE_3G306700, PRUPE_3G285700, PRUPE_4G182200, PRUPE_2G272200, PRUPE_3G047300, PRUPE_1G113100, PRUPE_1G446800, PRUPE_3G242300, PRUPE_2G329800, PRUPE_1G538300, PRUPE_1G536600, PRUPE_1G562300 -> Mostly uncharacterized, incl. Rhamnogalacturonate lyase, and Ferritin-like domain
PRUPE_7G008100, PRUPE_7G050800, PRUPE_6G132600, PRUPE_6G154200, PRUPE_5G104400, PRUPE_4G182000, PRUPE_4G190800, PRUPE_4G194600, PRUPE_4G194700, PRUPE_4G200000, PRUPE_3G013500, PRUPE_3G222300, PRUPE_2G169300, PRUPE_1G122200, PRUPE_1G188300, PRUPE_1G381500, PRUPE_1G538400, PRUPE_1G541000, PRUPE_7G262000, PRUPE_6G052600, PRUPE_6G132700, PRUPE_3G290700, PRUPE_3G297600, PRUPE_3G297000, PRUPE_3G306700, PRUPE_3G285700, PRUPE_4G182200, PRUPE_2G272200, PRUPE_3G047300, PRUPE_1G113100, PRUPE_1G446800, PRUPE_3G242300, PRUPE_2G329800, PRUPE_1G538300, PRUPE_1G562300 -> Mixed, incl. Terpene synthase, metal-binding domain, and Lipid droplet
PRUPE_7G008100, PRUPE_7G050800, PRUPE_6G154200, PRUPE_5G104400, PRUPE_4G182000, PRUPE_4G190800, PRUPE_4G194600, PRUPE_4G194700, PRUPE_4G200000, PRUPE_3G013500, PRUPE_3G222300, PRUPE_2G169300, PRUPE_1G122200, PRUPE_1G188300, PRUPE_1G381500, PRUPE_1G541000, PRUPE_7G262000, PRUPE_6G052600, PRUPE_6G132700, PRUPE_3G290700, PRUPE_3G297600, PRUPE_3G297000, PRUPE_4G182200, PRUPE_2G272200, PRUPE_3G047300, PRUPE_1G446800, PRUPE_3G242300, PRUPE_1G562300 -> Mixed, incl. Terpene synthase, metal-binding domain, and Lipid droplet
PRUPE_7G008100, PRUPE_7G050800, PRUPE_6G154200, PRUPE_5G104400, PRUPE_4G190800, PRUPE_4G194600, PRUPE_4G194700, PRUPE_1G122200, PRUPE_1G188300, PRUPE_1G381500, PRUPE_1G541000, PRUPE_7G262000, PRUPE_6G052600, PRUPE_6G132700, PRUPE_3G290700, PRUPE_3G297600, PRUPE_3G297000, PRUPE_4G182200, PRUPE_2G272200, PRUPE_3G047300, PRUPE_3G242300, PRUPE_1G562300 -> Mostly uncharacterized, incl. Lipid droplet, and Uncharacterized membrane protein At3g27390-like
PRUPE_7G050800, PRUPE_6G154200, PRUPE_5G104400, PRUPE_4G194600, PRUPE_4G194700, PRUPE_1G188300, PRUPE_1G381500, PRUPE_1G541000, PRUPE_7G262000, PRUPE_6G052600, PRUPE_3G297600, PRUPE_4G182200, PRUPE_1G562300 -> Mostly uncharacterized, incl. Plantacyanin, and Uncharacterized membrane protein At3g27390-like
PRUPE_7G050800, PRUPE_1G188300, PRUPE_1G381500, PRUPE_7G262000, PRUPE_6G052600, PRUPE_4G182200 -> Mixed, incl. Potassium channel tetramerisation-type BTB domain, and Protein of unknown function DUF2921
PRUPE_7G029400, PRUPE_6G079900, PRUPE_6G341300, PRUPE_6G365500, PRUPE_5G046400, PRUPE_5G207600, PRUPE_4G220900, PRUPE_3G211700, PRUPE_2G123500, PRUPE_2G309800, PRUPE_1G141100, PRUPE_1G182400, PRUPE_1G393600, PRUPE_8G013400, PRUPE_8G237600, PRUPE_8G075800, PRUPE_8G083700, PRUPE_7G030100, PRUPE_4G179500, PRUPE_6G319700, PRUPE_5G024300, PRUPE_5G136900, PRUPE_5G161500, PRUPE_1G248500, PRUPE_2G141100, PRUPE_1G009500, PRUPE_1G220300, PRUPE_1G159300, PRUPE_1G368800, PRUPE_1G577100 -> Mixed, incl. Mitochondrial ribosome, and Ribosomal protein L24
PRUPE_7G008100, PRUPE_1G122200, PRUPE_6G132700, PRUPE_3G290700, PRUPE_3G242300 -> Mixed, incl. Tim23-like, and Lipid droplet
PRUPE_6G132600, PRUPE_1G538400, PRUPE_3G306700, PRUPE_3G285700, PRUPE_2G329800, PRUPE_1G538300 -> Mixed, incl. Rhamnogalacturonate lyase, and Maltose metabolic process
PRUPE_6G079900, PRUPE_6G341300, PRUPE_6G365500, PRUPE_5G046400, PRUPE_5G207600, PRUPE_4G220900, PRUPE_3G211700, PRUPE_2G123500, PRUPE_2G309800, PRUPE_1G141100, PRUPE_1G393600, PRUPE_8G013400, PRUPE_8G237600, PRUPE_8G075800, PRUPE_8G083700, PRUPE_4G179500, PRUPE_5G024300, PRUPE_5G136900, PRUPE_5G161500, PRUPE_1G248500, PRUPE_1G009500, PRUPE_1G220300, PRUPE_1G159300, PRUPE_1G368800, PRUPE_1G577100 -> Mixed, incl. Ribosomal protein L24, and Mitochondrial ribosome
PRUPE_5G043300, PRUPE_4G194300, PRUPE_4G194100, PRUPE_4G194500, PRUPE_4G197300, PRUPE_4G197900, PRUPE_4G198700, PRUPE_3G013300, PRUPE_2G255700, PRUPE_2G264700, PRUPE_1G127600, PRUPE_1G147100, PRUPE_1G169800, PRUPE_1G168000, PRUPE_1G328500, PRUPE_7G181100, PRUPE_6G318300, PRUPE_5G167900, PRUPE_2G263700, PRUPE_2G134300 -> Mixed, incl. Terpene cyclase-like 1, C-terminal domain, and F-box associated domain, type 1
PRUPE_6G365500, PRUPE_5G046400, PRUPE_5G207600, PRUPE_4G220900, PRUPE_2G123500, PRUPE_2G309800, PRUPE_1G141100, PRUPE_1G393600, PRUPE_8G013400, PRUPE_8G075800, PRUPE_8G083700, PRUPE_4G179500, PRUPE_5G024300, PRUPE_5G136900, PRUPE_5G161500, PRUPE_1G248500, PRUPE_1G009500, PRUPE_1G220300, PRUPE_1G159300 -> Mostly uncharacterized, incl. Mitochondrial small ribosomal subunit, and 30S ribosomal protein
